Asparagine biosynthesis in Dysosmobacter welbionis J115

Genome GCF_005121165.3 (Clostridia); 2 of 2 orthologous groups present.

- AsnA, Asparagine synthetase A (COG2502; EC 6.3.1.1): EIO64_RS18190 (WP_119310927.1, 335 aa)
  L-aspartate + NH4(+) + ATP = L-asparagine + AMP + diphosphate + H(+)
- AsnB, Asparagine synthetase B (glutamine-hydrolyzing) (COG0367; EC 6.3.5.4): EIO64_RS14470 (WP_249390698.1, 621 aa), EIO64_RS15975 (WP_136891620.1, 527 aa)
  L-aspartate + L-glutamine + ATP + H2O = L-asparagine + L-glutamate + AMP + diphosphate + H(+)
